A KEGG organism pathway
Organism: Parerythrobacter aurantius (Prokaryotes > Bacteria > Alphaproteobacteria > Parerythrobacter)
Genes are placed on KEGG's reference pathway by orthology. The organism may not use every step.
Only part of this genome's gene assignments is listed here.

## Interactions and regulation (reference wiring, genes placed by orthology)
* D-Mannose is linked to WAB17_01325 [manXa] (relation type not given).
* WAB17_01325 [manXa] is linked to D-Mannose 6-phosphate (relation type not given).

## Genes
* WAB17_01325: PTS sugar transporter subunit IIA [K02793; EC 2.7.1.191]

Name of this pathway: Phosphotransferase system (PTS) - Parerythrobacter aurantius
KEGG pathway paui02060
Class: Environmental Information Processing > Membrane transport
